L-lysine degradation via saccharopine pathway in Copsychus sechellarum

Class: Amino-acid degradation. Proteins placed by automatic annotation (unreviewed entries).

Sub-pathway: glutaryl-CoA from L-lysine
Step 1 of 6: saccharopine dehydrogenase (NAD(+), L-glutamate-forming) (EC 1.5.1.9); saccharopine dehydrogenase (NADP(+), L-lysine-forming) (EC 1.5.1.8). Genes: Aass (COPSEC_R03231, A0A851V425)
  L-saccharopine + NAD(+) + H2O = (S)-2-amino-6-oxohexanoate + L-glutamate + NADH + H(+) [RHEA:24520]
  L-saccharopine + NADP(+) + H2O = L-lysine + 2-oxoglutarate + NADPH + H(+) [RHEA:19373]

Not placed at a step:
Other members. Genes: Dlst (COPSEC_R00307, A0A851UYP3)
